A KEGG organism pathway
Organism: Ruania suaedae (Prokaryotes > Bacteria > Actinomycetota > Ruania)
The steps and any description are KEGG's general ones. This genome's genes are matched to them by orthology.

[Reactions]
- Propanoyl-CoA <=> Propenoyl-CoA. Propanoyl-CoA + Oxygen <=> Propenoyl-CoA + Hydrogen peroxide (R12356, EC 1.3.3.6). Catalysed by acyl-CoA oxidase: LQF12_14390.
- 3-Oxopropanoate => Acetyl-CoA. 3-Oxopropanoate + CoA + NAD+ <=> Acetyl-CoA + CO2 + NADH + H+ (R00705, EC 1.2.1.18, 1.2.1.27). Catalysed by malonate-semialdehyde dehydrogenase (acetylating) / methylmalonate-semialdehyde dehydrogenase: LQF12_05965.
- 3-Oxopropanoate => Acetyl-CoA. 3-Oxopropanoate + CoA + NADP+ <=> Acetyl-CoA + CO2 + NADPH + H+ (R00706, EC 1.2.1.18). Catalysed by malonate-semialdehyde dehydrogenase (acetylating) / methylmalonate-semialdehyde dehydrogenase: LQF12_05965.
- Propanoyl-CoA => (S)-Methylmalonyl-CoA. ATP + Propanoyl-CoA + HCO3- <=> ADP + Orthophosphate + (S)-Methylmalonyl-CoA (R01859, EC 6.4.1.3). Catalysed by acetyl-CoA/propionyl-CoA/long-chain acyl-CoA carboxylase, biotin carboxylase, biotin carboxyl carrier protein: LQF12_12275; propionyl-CoA/long-chain acyl-CoA carboxylase carboxyl transferase subunit: LQF12_12250.
- Oxaloacetate + Propanoyl-CoA <=> 2-Methylcitrate. 2-Methylcitrate + CoA <=> Propanoyl-CoA + Oxaloacetate + H2O (R00931, EC 2.3.3.5). Catalysed by 2-methylcitrate synthase: LQF12_01900.
- 2-Methylcitrate => (Z)-But-2-ene-1,2,3-tricarboxylate. 2-Methylcitrate <=> (Z)-But-2-ene-1,2,3-tricarboxylate + H2O (R04424, EC 4.2.1.79). Catalysed by 2-methylcitrate dehydratase: LQF12_01890.
- (2S,3R)-3-Hydroxybutane-1,2,3-tricarboxylate <=> Succinate. (2S,3R)-3-Hydroxybutane-1,2,3-tricarboxylate <=> Pyruvate + Succinate (R00409, EC 4.1.3.30). Catalysed by methylisocitrate lyase: prpB (LQF12_01895).
- Propanoyl-CoA <=> Propionyladenylate. Propionyladenylate + CoA <=> AMP + Propanoyl-CoA (R00926, EC 6.2.1.1). Catalysed by acetyl-CoA synthetase: acs (LQF12_01960).
- Propionyladenylate <=> Propanoate. ATP + Propanoate <=> Diphosphate + Propionyladenylate (R01354, EC 6.2.1.1). Catalysed by acetyl-CoA synthetase: acs.
- Propanoyl phosphate <=> Propanoyl-CoA. Propanoyl-CoA + Orthophosphate <=> Propanoyl phosphate + CoA (R00921, EC 2.3.1.8). Catalysed by phosphate acetyltransferase: pta (LQF12_04330).
- Thiamin diphosphate + 2-Oxobutanoate => 2-(alpha-Hydroxypropyl)thiamine diphosphate. 2-Oxobutanoate + Thiamin diphosphate <=> 2-(alpha-Hydroxypropyl)thiamine diphosphate + CO2 (R10996, EC 1.2.4.4). Catalysed by 2-oxoisovalerate dehydrogenase E1 component subunit alpha: pdhA (LQF12_15350); 2-oxoisovalerate dehydrogenase E1 component subunit beta: LQF12_15345.
- 2-(alpha-Hydroxypropyl)thiamine diphosphate + Enzyme N6-(lipoyl)lysine <=> Enzyme N6-(S-propyldihydrolipoyl)lysine + Thiamin diphosphate (R10997, EC 1.2.4.4). Catalysed by 2-oxoisovalerate dehydrogenase E1 component subunit alpha: pdhA; 2-oxoisovalerate dehydrogenase E1 component subunit beta: LQF12_15345.
- Enzyme N6-(S-propyldihydrolipoyl)lysine => Enzyme N6-(dihydrolipoyl)lysine + Propanoyl-CoA. Propanoyl-CoA + Enzyme N6-(dihydrolipoyl)lysine <=> CoA + Enzyme N6-(S-propyldihydrolipoyl)lysine (R10998, EC 2.3.1.168). Catalysed by 2-oxoisovalerate dehydrogenase E2 component (dihydrolipoyl transacylase): LQF12_15340.
- Enzyme N6-(dihydrolipoyl)lysine => Enzyme N6-(lipoyl)lysine. Enzyme N6-(dihydrolipoyl)lysine + NAD+ <=> Enzyme N6-(lipoyl)lysine + NADH + H+ (R07618, EC 1.8.1.4). Catalysed by dihydrolipoyl dehydrogenase: lpdA (LQF12_15855), lpdA (LQF12_08955).
- Propanoate <=> Propanoyl phosphate. ATP + Propanoate <=> ADP + Propanoyl phosphate (R01353, EC 2.7.2.1). Catalysed by acetate kinase: LQF12_04325.
- beta-Alanine <=> 3-Oxopropanoate. beta-Alanine + 2-Oxoglutarate <=> 3-Oxopropanoate + L-Glutamate (R00908, EC 2.6.1.19). Catalysed by 4-aminobutyrate aminotransferase: LQF12_12230.
- Acetyl-CoA => Malonyl-CoA. ATP + Acetyl-CoA + HCO3- <=> ADP + Orthophosphate + Malonyl-CoA (R00742, EC 6.4.1.2). Catalysed by acetyl-CoA/propionyl-CoA/long-chain acyl-CoA carboxylase, biotin carboxylase, biotin carboxyl carrier protein: LQF12_12275.
- (S)-Methylmalonate semialdehyde => Propanoyl-CoA. (S)-Methylmalonate semialdehyde + CoA + NAD+ <=> Propanoyl-CoA + CO2 + NADH + H+ (R00935, EC 1.2.1.27). Catalysed by malonate-semialdehyde dehydrogenase (acetylating) / methylmalonate-semialdehyde dehydrogenase: LQF12_05965.
- Succinate <=> Succinyl-CoA. ATP + Succinate + CoA <=> ADP + Orthophosphate + Succinyl-CoA (R00405, EC 6.2.1.5). Catalysed by succinyl-CoA synthetase alpha subunit: sucD (LQF12_04495); succinyl-CoA synthetase beta subunit: sucC (LQF12_04490).
- 2-Hydroxybutanoic acid <=> 2-Oxobutanoate. 2-Hydroxybutanoic acid + NAD+ <=> 2-Oxobutanoate + NADH + H+ (R01000, EC 1.1.1.27). Catalysed by L-lactate dehydrogenase: LQF12_06405.

This pathway is Propanoate metabolism - Ruania suaedae.
KEGG pathway rsua00640
Class: Metabolism > Carbohydrate metabolism

[Modules complete in this genome]
- Methylcitrate cycle (M00982)
